adenine and adenosine salvage III

Organism: Shewanella oneidensis MR-1
Source: SONE211586Cyc 22.5 (computationally predicted pathway/genome database)

Steps:
1. adenine + α-D-ribose-1-phosphate <=> adenosine + phosphate (EC 2.4.2.1; ADENPHOSPHOR-RXN)
   enzyme: purine nucleoside phosphorylase DeoD, encoded by deoD (SO_0092), deoD (SO_2719), deoD (SO_1221); located in cytosol
   enzyme: N-ribosylnicotinamide phosphorylase NadP, encoded by nadP (SO_4297); located in cytosol
2. adenosine + H2O + H+ => inosine + ammonium (EC 3.5.4.4; ADENODEAMIN-RXN)
   enzyme: adenosine deaminase Add, encoded by add (SO_4731); located in cytosol
3. inosine + phosphate => hypoxanthine + α-D-ribose-1-phosphate (EC 2.4.2.1; INOPHOSPHOR-RXN)
   enzyme: purine nucleoside phosphorylase DeoD, encoded by deoD (SO_0092), deoD (SO_2719), deoD (SO_1221); located in cytosol
   enzyme: N-ribosylnicotinamide phosphorylase NadP, encoded by nadP (SO_4297); located in cytosol
4. hypoxanthine + 5-phospho-α-D-ribose 1-diphosphate => IMP + diphosphate (EC 2.4.2.8; HYPOXANPRIBOSYLTRAN-RXN)
   enzyme: hypoxanthine phosphoribosyltransferase HprT, encoded by hprT (SO_3803); located in cytosol

Genes (4): deoD, nadP, add, hprT

Identifier: PWY-6609
Synonyms: adenosine nucleotides salvage III
Pathway class: Adenine and Adenosine Salvage
Evidence: computational
